# Multi-process regulation > UPR (Unfolded Protein Response) signalling > S1P/S2P-bZIP17/28 pathway

Organism: Prasinoderma coloniale
Source: MapMan bin assignment (PLAZA 5.0)

Multi-process regulation > UPR (Unfolded Protein Response) signalling > S1P/S2P-bZIP17/28 pathway > transcription factor protease (S1P) (1):
PRCOL_00005929

Identifier: 27.11.2
Parent bin: Multi-process regulation > UPR (Unfolded Protein Response) signalling
Child terms with annotated genes: Multi-process regulation > UPR (Unfolded Protein Response) signalling > S1P/S2P-bZIP17/28 pathway > transcription factor protease (S1P) (1)
